redox > ascorbate and glutathione > glutathione;redox > ascorbate and glutathione
Chlamydomonas reinhardtii, MapMan bin assignment (MapMan 3, JGI v5.5)

Parent bin: redox > ascorbate and glutathione > glutathione;redox
Child terms with annotated genes: redox > ascorbate and glutathione > glutathione;redox > ascorbate and glutathione > ascorbate (1)

Genes assigned to this bin (4):
CHLRE_03g197750v5, CHLRE_08g358525v5, CHLRE_10g440850v5, CHLRE_10g458450v5

Further genes annotated to more specific terms (1):
- CHLRE_01g044700v5 (uncharacterized protein)
